DTTP biosynthesis in Neophocaena asiaeorientalis asiaeorientalis

Class: Pyrimidine metabolism. Proteins placed by automatic annotation (unreviewed entries).

Member: thymidylate synthase (EC 2.1.1.45). Genes: LOC112393961 (A0A341ANG2), TYMS (A0A341CIB3)
  dUMP + (6R)-5,10-methylene-5,6,7,8-tetrahydrofolate = 7,8-dihydrofolate + dTMP [RHEA:12104]
